# Adherens junction - Anomalospiza imberbis (cuckoo-finch)
KEGG pathway aib04520
Organism: Anomalospiza imberbis (cuckoo-finch) (Eukaryotes > Animals > Birds > Passeriformes)
Derived from the reference map by orthology, which does not show that the pathway is active here.
Only part of this genome's gene assignments is listed here.
Class: Cellular Processes > Cellular community - eukaryotes

Interactions and regulation (reference wiring, genes placed by orthology)
  NECTIN1 group (NECTIN1, NECTIN3, NECTIN4, 137467774 [NECTIN4]) binds NECTIN1 group.
  NECTIN1 group activates PARD3.
  NECTIN1 group acts indirectly on SRC.
  SRC activates FARP2 by phosphorylation.
  SRC acts indirectly on RAC2.
  FARP2 activates CDC42.
  CDC42 activates WASL and IQGAP1.
  CDC42 acts indirectly on RAC2.
  WASL activates ACTB/ACTG1/137482130 [ACTB_G1].
  ACTB/ACTG1/137482130 [ACTB_G1] binds ACTN1/137466360 [ACTN1_4], VCL and CTNNA2/CTNNA3/CTNNA1.
  ACTN1/137466360 [ACTN1_4] binds SSX2IP.
  SSX2IP binds AFDN.
  AFDN binds NECTIN1 group.
  AFDN activates ACTB/ACTG1/137482130 [ACTB_G1].
  CTNNA2/CTNNA3/CTNNA1 binds ACTN1/137466360 [ACTN1_4], VCL and CTNNB1.
  VCL binds SORBS1.
  SORBS1 binds AFDN.
  IQGAP1 activates ACTB/ACTG1/137482130 [ACTB_G1].
  RAC2 activates IQGAP1 and the complex of WASF3/137482665 [WASF3] + BAIAP2.
  The complex of WASF3/137482665 [WASF3] + BAIAP2 activates ACTB/ACTG1/137482130 [ACTB_G1].
  CTNND1 activates CDC42/RAC2.
  CDC42/RAC2 inhibits IQGAP1.
  PTPRM activates CTNNB1 and CTNND1 by dephosphorylation.
  137481492 [CDH1] binds 137481492 [CDH1] and CTNNB1.
  CSNK2B activates CTNNB1 by phosphorylation.
  RHOA activates ACTB/ACTG1/137482130 [ACTB_G1].
  PTPRB activates CTNNB1 by dephosphorylation.
  PTPRF activates CTNNB1 by dephosphorylation.
  PTPN1 activates CTNNB1 by dephosphorylation.
  PTPRJ activates CTNND1 by dephosphorylation.
  CTNND1 inhibits RHOA.
  TCF7 binds CTNNB1.
  IGF1R inhibits CTNNB1 by phosphorylation.
  CTNNB1 activates CTNNB1.
  137481492 [CDH1] dissociates from 137481492 [CDH1] and CTNNB1.
  IQGAP1 inhibits CTNNB1.
  SRC inhibits CTNNB1 by phosphorylation.
  YES1 inhibits CTNND1 by phosphorylation.
  YES1 activates FYN and FER by phosphorylation.
  FER inhibits CTNNB1 and CTNND1 by phosphorylation.
  FYN inhibits CTNNB1 and CTNND1 by phosphorylation.
  CTNNA2/CTNNA3/CTNNA1 dissociates from CTNNB1 and ACTB/ACTG1/137482130 [ACTB_G1].
  CTNNA2/CTNNA3/CTNNA1 binds AFDN.
  ACTB/ACTG1/137482130 [ACTB_G1] binds AFDN.
  CDH5 binds CDH5.
  CDH5 binds CTNNB1.
  MET inhibits CTNND1 and CTNNB1 by phosphorylation.
  EGFR/ERBB2 inhibits CTNND1 and CTNNB1 by phosphorylation.
  EGFR/ERBB2 acts indirectly on MAPK1.
  MAPK1 acts indirectly on SNAI2.
  FGFR1 acts indirectly on SNAI1.
  TGFBR2/137476897 [TGFBR2] acts indirectly on SNAI1 and SMAD3.
  KRIT1 binds RAP1B.
  RAP1B binds RADIL.
  ARHGAP29 inhibits RHOA.
  RHOA activates ROCK1/ROCK2.
  ROCK1/ROCK2 activates MYL2 group (MYL2, MYL9, MYL10, 137474634 [MYL12]) by phosphorylation.
  MAP3K7 activates NLK by phosphorylation.

Genes
  CTNNB1 (137482302): catenin beta 1 [K02105]
  TCF7 (137483010): transcription factor 7 [K02620]
  CSNK2B (137466750): casein kinase II subunit beta [K03115]
  PARD3 (137462739): partitioning defective protein 3 [K04237]
  EGFR (137481011): epidermal growth factor receptor [K04361; EC 2.7.10.1]
  FGFR1 (137463441): fibroblast growth factor receptor 1 [K04362; EC 2.7.10.1]
  MAPK1 (137484742): mitogen-activated protein kinase 1/3 [K04371; EC 2.7.11.24]
  137476897: TGF-beta receptor type-2 [K04388; EC 2.7.11.30]
  TGFBR2 (137483286): TGF-beta receptor type-2 [K04388; EC 2.7.11.30]
  CDC42 (137461970): cell division control protein 42 [K04393]
  MAP3K7 (137470566): mitogen-activated protein kinase kinase kinase 7 [K04427; EC 2.7.11.25]
  NLK (137485927): nemo like kinase [K04468; EC 2.7.11.24]
  EP300 (137474624): E1A/CREB-binding protein [K04498; EC 2.3.1.48]
  CREBBP (137483482): E1A/CREB-binding protein [K04498; EC 2.3.1.48]
  RHOA (137480620): Ras homolog gene family, member A [K04513]
  ROCK1 (137474483): Rho-associated protein kinase 1 [K04514; EC 2.7.11.39]
  ERBB2 (137486748): receptor tyrosine-protein kinase erbB-2 [K05083; EC 2.7.10.1]
  IGF1R (137481748): insulin-like growth factor 1 receptor [K05087; EC 2.7.10.1]
  MET (137473863): proto-oncogene tyrosine-protein kinase Met [K05099; EC 2.7.10.1]
  BAIAP2 (137485403): BAI1-associated protein 2 [K05627]
  137481492: cadherin 1, type 1, E-cadherin [K05689]
  CTNND1 (137476288): catenin (cadherin-associated protein), delta 1 [K05690]
  CTNNA2 (137473206): catenin alpha [K05691]
  CTNNA3 (137477703): catenin alpha [K05691]
  CTNNA1 (137482876): catenin alpha [K05691]
  137482130: actin beta/gamma 1 [K05692]
  ACTB (137483778): actin beta/gamma 1 [K05692]
  ACTG1 (137485415): actin beta/gamma 1 [K05692]
  PTPRM (137475142): receptor-type tyrosine-protein phosphatase mu [K05693; EC 3.1.3.48]
  PTPRB (137474002): receptor-type tyrosine-protein phosphatase beta [K05694; EC 3.1.3.48]
  PTPRF (137478910): receptor-type tyrosine-protein phosphatase F [K05695; EC 3.1.3.48]
  PTPN1 (137484329): tyrosine-protein phosphatase non-receptor type 1 [K05696; EC 3.1.3.48]
  PTPRJ (137476028): receptor-type tyrosine-protein phosphatase eta [K05698; EC 3.1.3.48]
  137466360: actinin alpha 1/4 [K05699]
  ACTN1 (137475667): actinin alpha 1/4 [K05699]
  VCL (137478512): vinculin [K05700]
  AFDN (137471120): afadin [K05702]
  FYN (137470680): tyrosine-protein kinase Fyn [K05703; EC 2.7.10.2]
  SRC (137484023): tyrosine-protein kinase Src [K05704; EC 2.7.10.2]
  YES1 (137474460): tyrosine-protein kinase Yes [K05705; EC 2.7.10.2]
  SNAI2 (137473258): snail 2 [K05706]
  SNAI1 (137484338): snail 1 [K05707]
  NECTIN1 (137462063): poliovirus receptor-related protein 1 [K06081]
  FARP2 (137480204): FERM, RhoGEF and pleckstrin domain protein 2 [K06082]
  WASF3 (137468967): WAS protein family, member 3 [K06083]
  137482665: WAS protein family, member 3 [K06083]
  SSX2IP (137479460): synovial sarcoma, X breakpoint 2 interacting protein [K06085]
  SORBS1 (137478492): sorbin and SH3 domain containing protein 1 [K06086]
  CDH5 (137481000): cadherin 5, type 2, VE-cadherin [K06533]
  NECTIN3 (137468788): poliovirus receptor-related protein 3 [K06592]
  NECTIN4 (137463649): poliovirus receptor-related 4 [K06593]
  137467774: poliovirus receptor-related 4 [K06593]
  RAP1B (137473981): Ras-related protein Rap-1B [K07836]
  RAC2 (137474535): Ras-related C3 botulinum toxin substrate 2 [K07860]
  FER (137465411): tyrosine-protein kinase Fer [K08889; EC 2.7.10.2]
  MYL2 (137484587): myosin regulatory light chain 2 [K10351]
  MYL9 (137484370): myosin regulatory light chain 9 [K12755]
  MYL10 (137485668): myosin regulatory light chain 10 [K12756]
  137474634: myosin regulatory light chain 2, smooth muscle minor isoform isoform X1 [K12757]
  IQGAP1 (137467060): Ras GTPase-activating-like protein IQGAP1 [K16848]
  ROCK2 (137470291): Rho-associated protein kinase 2 [K17388; EC 2.7.11.39]
  KRIT1 (137486189): Krev interaction trapped protein 1 [K17705]
  PDCD10 (137479723): programmed cell death protein 10 [K18269]
  ARHGAP29 (137479368): Rho GTPase-activating protein 29 [K20644]
  SMAD3 (137481663): mothers against decapentaplegic homolog 3 [K23605]
  WASL (137473828): neural Wiskott-Aldrich syndrome protein [K23612]
  RADIL (137483768): Ras-associating and dilute domain-containing protein [K26418]
